Threonine degradation

Organism: Oryza glumaepatula
Source: Plant Reactome R-OGU-1119271; GO: L-threonine catabolic process (GO:0006567)

Inferred computationally, by protein orthology, from the curated rice pathway; names of forms and residue numbers follow that pathway's proteins.

Parent pathway: Amino acid catabolism

Steps (the source gives no order):

Reaction 1: Methylglyoxal formation from amino acetone
aminoacetone [cytosol] + H2O + O2 [cytosol] -> NH3 [cytosol] + H2O2 [cytosol] + MGXL [cytosol]
Catalyst: Amine oxidase [cytosol], primary methylamine oxidase activity (EC 1.4.3.21)
Where:
  MGXL = methylglyoxal
  Amine oxidase = any of OGLUM06G14510, OGLUM06G14530

Reaction 2: Threonine to glycine formation
L-Thr -> Gly + CH3CHO
Compartment: cytosol
Catalyst: OGLUM04G18780, L-allo-threonine aldolase activity (EC 4.1.2.49)
Where:
  L-Thr = L-threonine zwitterion
  Gly = glycine zwitterion
  CH3CHO = acetaldehyde

Members (3): OGLUM04G18780, OGLUM06G14510, OGLUM06G14530